A KEGG organism pathway
Organism: Sander lucioperca (pikeperch) (Eukaryotes > Animals > Fishes > other Teleostei)
Projected from a reference pathway through KEGG orthologs, so not all of it need apply to this organism.

[Genes]
- zgc:153031 (116038781): dihydrofolate reductase isoform X1 [K00287; EC 1.5.1.3]
- dhfr (116043634): dihydrofolate reductase [K00287; EC 1.5.1.3]
- mthfd1b (116035453): methylenetetrahydrofolate dehydrogenase (NADP+ dependent) 1b [K00288; EC 1.5.1.5, 3.5.4.9, 6.3.4.3]
- 116054167: betaine-homocysteine S-methyltransferase [K00544; EC 2.1.1.5]
- 116054168: betaine-homocysteine S-methyltransferase [K00544; EC 2.1.1.5]
- 116056791: betaine-homocysteine S-methyltransferase [K00544; EC 2.1.1.5]
- bhmt (116062994): betaine--homocysteine S-methyltransferase 1 [K00544; EC 2.1.1.5]
- zgc:172121 (116058905): homocysteine S-methyltransferase [K00547; EC 2.1.1.10]
- mtr (116067429): methionine synthase [K00548; EC 2.1.1.13]
- tyms (116045283): thymidylate synthase [K00560; EC 2.1.1.45]
- 116040773: glycine hydroxymethyltransferase [K00600; EC 2.1.2.1]
- shmt2 (116051378): serine hydroxymethyltransferase, mitochondrial [K00600; EC 2.1.2.1]
- shmt1 (116065269): serine hydroxymethyltransferase, cytosolic isoform X3 [K00600; EC 2.1.2.1]
- fpgs (116041388): folylpolyglutamate synthase [K01930; EC 6.3.2.17]
- mthfs (116038292): 5,10-methenyltetrahydrofolate synthetase (5-formyltetrahydrofolate cyclo-ligase) [K01934; EC 6.3.3.2]
- abcc1 (116045031): multidrug resistance-associated protein 1 isoform X1 [K05665; EC 7.6.2.3]
- abcc6a (116057233): multidrug resistance-associated protein 1 [K05665; EC 7.6.2.3]
- 116058507: multidrug resistance-associated protein 1-like [K05665; EC 7.6.2.3]
- abcc2 (116053790): canalicular multispecific organic anion transporter 1 [K05666]
- abcc3 (116044100): canalicular multispecific organic anion transporter 2 isoform X2 [K05667]
- wu:fb13g09 (116052561): multidrug resistance-associated protein 5 isoform X1 [K05668]
- abcc5 (116052943): multidrug resistance-associated protein 5 isoform X1 [K05668]
- 116044563: multidrug resistance-associated protein 4-like isoform X1 [K05673]
- 116047696: multidrug resistance-associated protein 4-like isoform X1 [K05673]
- abcg2d (116034202): broad substrate specificity ATP-binding cassette transporter ABCG2d isoform X2 [K05681]
- abcg2b (116042786): broad substrate specificity ATP-binding cassette transporter ABCG2b isoform X1 [K05681]
- abcg2a (116060773): broad substrate specificity ATP-binding cassette transporter ABCG2-like [K05681]
- slc22a6l (116064728): solute carrier family 22 member 6 isoform X1 [K08203]
- folr (116045603): folate receptor [K13649]
- rtbdn (116065299): retbindin [K13649]
- slco2b1 (116060397): solute carrier organic anion transporter family member 2B1 isoform X1 [K14352]
- slc19a1 (116044666): reduced folate transporter [K14609]
- slc46a1 (116048304): proton-coupled folate transporter [K14613]
- mthfr (116058866): methylenetetrahydrofolate reductase [K25004; EC 1.5.1.53]

The pathway described above: Folate transport and metabolism - Sander lucioperca (pikeperch)
KEGG pathway sluc04981
Class: Organismal Systems > Digestive system
